Clusters of the STRING functional association network
Organism: Citrus x clementina
Each line gives the genes, then the name.

V4SWA9_9ROSI, V4SX20_9ROSI, V4UA12_9ROSI, V4UTU4_9ROSI, V4W9B8_9ROSI -> WRKY transcription factor, plant
V4STP9_9ROSI, V4TKS7_9ROSI, V4TSS1_9ROSI, V4UNC1_9ROSI, V4V4P2_9ROSI -> Mixed, incl. MT-associated protein TORTIFOLIA1/SPIRAL2-like, and Domain in transcription factors and synapse-associated proteins
V4T8V5_9ROSI, V4TBU9_9ROSI, V4TJY4_9ROSI, V4U3V9_9ROSI, V4U870_9ROSI -> Mixed, incl. Viral genome replication, and Domain in transcription factors and synapse-associated proteins
V4S948_9ROSI, V4SF70_9ROSI, V4SJP8_9ROSI, V4SKT9_9ROSI, V4SN49_9ROSI, V4SVF4_9ROSI, V4T012_9ROSI, V4T3K2_9ROSI, V4TKW9_9ROSI, V4TMH9_9ROSI, V4TQ22_9ROSI, V4TRT3_9ROSI, V4TSJ2_9ROSI, V4UBV8_9ROSI, V4UEV9_9ROSI, V4VF81_9ROSI -> WRKY transcription factor, plant, and F/Y rich C-terminus
V4S948_9ROSI, V4SF70_9ROSI, V4SKT9_9ROSI, V4SVF4_9ROSI, V4T012_9ROSI, V4T3K2_9ROSI, V4TKW9_9ROSI, V4TMH9_9ROSI, V4TQ22_9ROSI, V4TRT3_9ROSI, V4UEV9_9ROSI -> WRKY transcription factor, plant, and Protein EMSY-LIKE, plant
V4S948_9ROSI, V4T3K2_9ROSI, V4TKW9_9ROSI, V4TMH9_9ROSI, V4TQ22_9ROSI -> Mixed, incl. Protein EMSY-LIKE, plant, and Response to ozone
V4SJP8_9ROSI, V4SN49_9ROSI, V4TSJ2_9ROSI, V4UBV8_9ROSI, V4VF81_9ROSI -> Response to chitin, and F/Y rich C-terminus
V4TEG0_9ROSI, V4TW60_9ROSI, V4UAC9_9ROSI, V4UG24_9ROSI, V4VMK5_9ROSI -> Dynamin, GTPase, and Beta-carotene isomerase D27-like
V4S6I6_9ROSI, V4S9Q6_9ROSI, V4SES1_9ROSI, V4SVN8_9ROSI, V4T9C0_9ROSI, V4T9V2_9ROSI, V4TD98_9ROSI, V4TFM8_9ROSI, V4TRJ7_9ROSI, V4UA40_9ROSI, V4UFN8_9ROSI -> Mixed, incl. Glycosyl hydrolase family 14, and MEI2-like, RNA recognition motif 1
V4S6I6_9ROSI, V4S9Q6_9ROSI, V4SES1_9ROSI, V4SVN8_9ROSI, V4T9V2_9ROSI, V4UFN8_9ROSI -> Mixed, incl. PHR1-like, and Glycoside hydrolase, family 14B, plant
V4T9C0_9ROSI, V4TD98_9ROSI, V4TFM8_9ROSI, V4TRJ7_9ROSI, V4UA40_9ROSI -> Glycosyl hydrolase family 14, and MEI2-like, RNA recognition motif 1
V4RXR6_9ROSI, V4S1Z4_9ROSI, V4S4K4_9ROSI, V4S6J6_9ROSI, V4SDC7_9ROSI, V4SF25_9ROSI, V4SJE4_9ROSI, V4SLL8_9ROSI, V4SP99_9ROSI, V4SQL2_9ROSI, V4SSW7_9ROSI, V4SV88_9ROSI, V4SVH6_9ROSI, V4SWW7_9ROSI, V4SX76_9ROSI, V4T283_9ROSI, V4T628_9ROSI, V4T7M9_9ROSI, V4T7T7_9ROSI, V4T944_9ROSI, V4TBT3_9ROSI, V4TCR3_9ROSI, V4TEN3_9ROSI, V4TI91_9ROSI, V4TQ11_9ROSI, V4TRU4_9ROSI, V4TRZ5_9ROSI, V4TTD2_9ROSI, V4TZY3_9ROSI, V4U536_9ROSI, V4U9C5_9ROSI, V4UDA3_9ROSI, V4UEE2_9ROSI, V4UF35_9ROSI, V4UKU2_9ROSI, V4UPL1_9ROSI, V4UPZ8_9ROSI, V4UXF5_9ROSI, V4V325_9ROSI, V4V330_9ROSI, V4V6R2_9ROSI, V4VII3_9ROSI, V4VJ88_9ROSI, V4VJL6_9ROSI, V4W521_9ROSI -> Mostly uncharacterized, incl. Chromoplast, and Mitochondrial ATP synthase g subunit
V4RXR6_9ROSI, V4S1Z4_9ROSI, V4S4K4_9ROSI, V4S6J6_9ROSI, V4SDC7_9ROSI, V4SF25_9ROSI, V4SJE4_9ROSI, V4SLL8_9ROSI, V4SP99_9ROSI, V4SQL2_9ROSI, V4SSW7_9ROSI, V4SV88_9ROSI, V4SX76_9ROSI, V4T283_9ROSI, V4T628_9ROSI, V4T7M9_9ROSI, V4T7T7_9ROSI, V4T944_9ROSI, V4TBT3_9ROSI, V4TCR3_9ROSI, V4TEN3_9ROSI, V4TI91_9ROSI, V4TQ11_9ROSI, V4TRU4_9ROSI, V4TRZ5_9ROSI, V4U536_9ROSI, V4U9C5_9ROSI, V4UDA3_9ROSI, V4UEE2_9ROSI, V4UF35_9ROSI, V4UKU2_9ROSI, V4UPZ8_9ROSI, V4UXF5_9ROSI, V4V325_9ROSI, V4V330_9ROSI, V4VII3_9ROSI, V4VJ88_9ROSI, V4VJL6_9ROSI, V4W521_9ROSI -> Mixed, incl. Chromoplast, and Mitochondrial ATP synthase g subunit
V4RXR6_9ROSI, V4S4K4_9ROSI, V4SDC7_9ROSI, V4SF25_9ROSI, V4SJE4_9ROSI, V4SLL8_9ROSI, V4SP99_9ROSI, V4SSW7_9ROSI, V4SV88_9ROSI, V4SX76_9ROSI, V4T7M9_9ROSI, V4T7T7_9ROSI, V4T944_9ROSI, V4TBT3_9ROSI, V4TCR3_9ROSI, V4TEN3_9ROSI, V4TI91_9ROSI, V4TRU4_9ROSI, V4TRZ5_9ROSI, V4U9C5_9ROSI, V4UDA3_9ROSI, V4UF35_9ROSI, V4UKU2_9ROSI, V4UPZ8_9ROSI, V4UXF5_9ROSI, V4V325_9ROSI, V4V330_9ROSI, V4VII3_9ROSI, V4VJ88_9ROSI, V4VJL6_9ROSI, V4W521_9ROSI -> Mixed, incl. Chromoplast, and Mitochondrial ATP synthase g subunit
V4RXR6_9ROSI, V4S4K4_9ROSI, V4SDC7_9ROSI, V4SF25_9ROSI, V4SLL8_9ROSI, V4SSW7_9ROSI, V4SV88_9ROSI, V4T7M9_9ROSI, V4T7T7_9ROSI, V4T944_9ROSI, V4TBT3_9ROSI, V4TCR3_9ROSI, V4TEN3_9ROSI, V4TI91_9ROSI, V4TRU4_9ROSI, V4TRZ5_9ROSI, V4U9C5_9ROSI, V4UDA3_9ROSI, V4UF35_9ROSI, V4UKU2_9ROSI, V4V325_9ROSI, V4V330_9ROSI, V4VII3_9ROSI, V4VJ88_9ROSI, V4VJL6_9ROSI, V4W521_9ROSI -> Mixed, incl. Chromoplast, and Mitochondrial ATP synthase g subunit
V4RXR6_9ROSI, V4S4K4_9ROSI, V4SF25_9ROSI, V4T7M9_9ROSI, V4T7T7_9ROSI, V4T944_9ROSI, V4TCR3_9ROSI, V4TEN3_9ROSI, V4TRU4_9ROSI, V4TRZ5_9ROSI, V4U9C5_9ROSI, V4UDA3_9ROSI, V4UF35_9ROSI, V4V325_9ROSI, V4V330_9ROSI, V4VII3_9ROSI, V4VJL6_9ROSI, V4W521_9ROSI -> Mixed, incl. Chromoplast, and Mitochondrial ATP synthase g subunit
V4RXR6_9ROSI, V4SF25_9ROSI, V4T7M9_9ROSI, V4T7T7_9ROSI, V4T944_9ROSI, V4TCR3_9ROSI, V4TRZ5_9ROSI, V4UDA3_9ROSI, V4UF35_9ROSI, V4V325_9ROSI, V4V330_9ROSI -> Mixed, incl. Carotene 7,8-desaturase activity, and Mitochondrial ATP synthase g subunit
V4RXR6_9ROSI, V4T7T7_9ROSI, V4UDA3_9ROSI, V4UF35_9ROSI, V4V330_9ROSI -> Mitochondrial ATP synthase g subunit, and Carotene 7,8-desaturase activity
V4SDC7_9ROSI, V4SV88_9ROSI, V4TI91_9ROSI, V4UKU2_9ROSI, V4VJ88_9ROSI -> Mixed, incl. Complex1_LYR-like, and Protein SPIRAL1-like
V4SJE4_9ROSI, V4SP99_9ROSI, V4SX76_9ROSI, V4UPZ8_9ROSI, V4UXF5_9ROSI -> Triphosphatase activity, and Ubiquitin-2 like Rad60 SUMO-like
V4S1Z4_9ROSI, V4SQL2_9ROSI, V4T283_9ROSI, V4T628_9ROSI, V4U536_9ROSI -> Pat1-like, and Protein of unknown function DUF2045
V4SVH6_9ROSI, V4TTD2_9ROSI, V4TZY3_9ROSI, V4UPL1_9ROSI, V4V6R2_9ROSI -> Polyadenylate-binding protein-interacting protein 5/6/7, CUE domain, and Protein of unknown function (DUF502)
V4RZP8_9ROSI, V4TCT4_9ROSI, V4TNP4_9ROSI, V4TZI6_9ROSI, V4U788_9ROSI, V4UQR2_9ROSI, V4UT73_9ROSI -> Mixed, incl. Sulfotransferase domain, and Cellulose synthase
V4RG73_9ROSI, V4RY13_9ROSI, V4RYS4_9ROSI, V4SFK4_9ROSI, V4SKY6_9ROSI, V4SLP0_9ROSI, V4SMK8_9ROSI, V4SN92_9ROSI, V4SRU9_9ROSI, V4SVG4_9ROSI, V4SVR8_9ROSI, V4SWN9_9ROSI, V4T1D3_9ROSI, V4T4K8_9ROSI, V4T4M1_9ROSI, V4TC51_9ROSI, V4TCX5_9ROSI, V4TG63_9ROSI, V4TJT6_9ROSI, V4TNX8_9ROSI, V4TQE0_9ROSI, V4TR92_9ROSI, V4TTU8_9ROSI, V4TWT1_9ROSI, V4TXE1_9ROSI, V4TZ34_9ROSI, V4U1P1_9ROSI, V4U1W2_9ROSI, V4U2B7_9ROSI, V4U2Q1_9ROSI, V4U436_9ROSI, V4U7I3_9ROSI, V4U7P4_9ROSI, V4U7T9_9ROSI, V4U8W3_9ROSI, V4UAH8_9ROSI, V4UB60_9ROSI, V4UC78_9ROSI, V4UDG5_9ROSI, V4UEZ4_9ROSI, V4UH19_9ROSI, V4UHG9_9ROSI, V4UIK0_9ROSI, V4UL24_9ROSI, V4ULG0_9ROSI, V4ULX1_9ROSI, V4V0J8_9ROSI, V4V1Y2_9ROSI, V4V2C5_9ROSI, V4V360_9ROSI, V4V5W6_9ROSI, V4V7J6_9ROSI, V4VPA0_9ROSI, V4VVV8_9ROSI, V4VWN9_9ROSI, V4W1H6_9ROSI, V4WDN7_9ROSI, V4WGN5_9ROSI, V4WJA1_9ROSI -> Mixed, incl. PAP_fibrillin, and Chlorophyll metabolic process
V4RG73_9ROSI, V4RYS4_9ROSI, V4SFK4_9ROSI, V4SKY6_9ROSI, V4SLP0_9ROSI, V4SMK8_9ROSI, V4SN92_9ROSI, V4SRU9_9ROSI, V4SWN9_9ROSI, V4T1D3_9ROSI, V4T4K8_9ROSI, V4T4M1_9ROSI, V4TCX5_9ROSI, V4TG63_9ROSI, V4TJT6_9ROSI, V4TNX8_9ROSI, V4TQE0_9ROSI, V4TTU8_9ROSI, V4TWT1_9ROSI, V4TXE1_9ROSI, V4TZ34_9ROSI, V4U1P1_9ROSI, V4U1W2_9ROSI, V4U2B7_9ROSI, V4U436_9ROSI, V4U7I3_9ROSI, V4U7P4_9ROSI, V4U7T9_9ROSI, V4U8W3_9ROSI, V4UAH8_9ROSI, V4UB60_9ROSI, V4UC78_9ROSI, V4UDG5_9ROSI, V4UEZ4_9ROSI, V4UH19_9ROSI, V4UHG9_9ROSI, V4UIK0_9ROSI, V4ULG0_9ROSI, V4V0J8_9ROSI, V4V1Y2_9ROSI, V4V360_9ROSI, V4V5W6_9ROSI, V4V7J6_9ROSI, V4VPA0_9ROSI, V4VVV8_9ROSI, V4VWN9_9ROSI, V4W1H6_9ROSI, V4WDN7_9ROSI, V4WGN5_9ROSI, V4WJA1_9ROSI -> Mixed, incl. Chlorophyll metabolic process, and Protein CURVATURE THYLAKOID 1
V4RG73_9ROSI, V4RYS4_9ROSI, V4SFK4_9ROSI, V4SKY6_9ROSI, V4SMK8_9ROSI, V4SN92_9ROSI, V4SWN9_9ROSI, V4T1D3_9ROSI, V4T4K8_9ROSI, V4T4M1_9ROSI, V4TCX5_9ROSI, V4TJT6_9ROSI, V4TNX8_9ROSI, V4TTU8_9ROSI, V4TWT1_9ROSI, V4TXE1_9ROSI, V4TZ34_9ROSI, V4U1P1_9ROSI, V4U1W2_9ROSI, V4U436_9ROSI, V4U7I3_9ROSI, V4U7P4_9ROSI, V4U7T9_9ROSI, V4U8W3_9ROSI, V4UAH8_9ROSI, V4UB60_9ROSI, V4UC78_9ROSI, V4UH19_9ROSI, V4UHG9_9ROSI, V4V1Y2_9ROSI, V4V360_9ROSI, V4V5W6_9ROSI, V4V7J6_9ROSI, V4VVV8_9ROSI, V4VWN9_9ROSI, V4W1H6_9ROSI, V4WDN7_9ROSI, V4WGN5_9ROSI -> Mixed, incl. Protein CURVATURE THYLAKOID 1, and Arachidonate production from DAG
V4RYS4_9ROSI, V4SFK4_9ROSI, V4SKY6_9ROSI, V4SMK8_9ROSI, V4SN92_9ROSI, V4SWN9_9ROSI, V4T1D3_9ROSI, V4T4K8_9ROSI, V4T4M1_9ROSI, V4TCX5_9ROSI, V4TJT6_9ROSI, V4TNX8_9ROSI, V4TTU8_9ROSI, V4TWT1_9ROSI, V4TZ34_9ROSI, V4U8W3_9ROSI, V4UC78_9ROSI, V4UHG9_9ROSI, V4V1Y2_9ROSI, V4V360_9ROSI, V4V5W6_9ROSI, V4V7J6_9ROSI, V4VWN9_9ROSI, V4W1H6_9ROSI, V4WDN7_9ROSI, V4WGN5_9ROSI -> Mostly uncharacterized, incl. Protein CURVATURE THYLAKOID 1, and Protein of unknown function DUF3531
V4SFK4_9ROSI, V4SKY6_9ROSI, V4T4M1_9ROSI, V4TCX5_9ROSI, V4TJT6_9ROSI, V4U8W3_9ROSI, V4UHG9_9ROSI, V4V5W6_9ROSI, V4VWN9_9ROSI, V4WDN7_9ROSI -> Mixed, incl. Protein CHAPERONE-LIKE PROTEIN OF POR1-like , and Protein CURVATURE THYLAKOID 1
V4SFK4_9ROSI, V4TCX5_9ROSI, V4UHG9_9ROSI, V4V5W6_9ROSI, V4WDN7_9ROSI -> Protein CHAPERONE-LIKE PROTEIN OF POR1-like , and Membrane bending
V4RFW2_9ROSI, V4S206_9ROSI, V4S232_9ROSI, V4SUZ6_9ROSI, V4SV09_9ROSI, V4TAR5_9ROSI, V4TFI9_9ROSI, V4TJR7_9ROSI, V4TRD7_9ROSI, V4U8H5_9ROSI, V4UR80_9ROSI -> L-phenylalanine catabolic process, and Acylpyruvate hydrolase activity
V4SMK8_9ROSI, V4SN92_9ROSI, V4SWN9_9ROSI, V4T4K8_9ROSI, V4TNX8_9ROSI, V4TTU8_9ROSI, V4TWT1_9ROSI, V4TZ34_9ROSI, V4V1Y2_9ROSI, V4V360_9ROSI, V4W1H6_9ROSI, V4WGN5_9ROSI -> Mostly uncharacterized, incl. PAM68-like, and TPMT family
V4SN92_9ROSI, V4TNX8_9ROSI, V4TTU8_9ROSI, V4TWT1_9ROSI, V4W1H6_9ROSI, V4WGN5_9ROSI -> Mixed, incl. Protein of unknown function DUF4079, and Chloroplast import apparatus Tic20-like
V4TXE1_9ROSI, V4U1W2_9ROSI, V4U7I3_9ROSI, V4U7P4_9ROSI, V4U7T9_9ROSI, V4UB60_9ROSI, V4UH19_9ROSI, V4VVV8_9ROSI -> Mixed, incl. Folate-biopterin transporter, and PAM68-like
V4SUZ6_9ROSI, V4SV09_9ROSI, V4TFI9_9ROSI, V4TRD7_9ROSI, V4U8H5_9ROSI, V4UR80_9ROSI -> Glutathione S-transferases, class Zeta, and Tyrosine catabolic process
V4SLP0_9ROSI, V4SRU9_9ROSI, V4U2B7_9ROSI, V4UIK0_9ROSI, V4V0J8_9ROSI -> Mixed, incl. TPM domain, and CGLD27-like
V4SVG4_9ROSI, V4SVR8_9ROSI, V4U2Q1_9ROSI, V4ULX1_9ROSI, V4V2C5_9ROSI -> PAP_fibrillin
V4RI49_9ROSI, V4RJM8_9ROSI, V4RYC6_9ROSI, V4S4C7_9ROSI, V4SE36_9ROSI, V4SGQ3_9ROSI, V4SH21_9ROSI, V4SH58_9ROSI, V4SJV9_9ROSI, V4SM46_9ROSI, V4SSX3_9ROSI, V4SUP5_9ROSI, V4SXC8_9ROSI, V4T6R2_9ROSI, V4T8S9_9ROSI, V4TB30_9ROSI, V4TI04_9ROSI, V4TJJ9_9ROSI, V4TKM3_9ROSI, V4TKX4_9ROSI, V4TPK0_9ROSI, V4TRR1_9ROSI, V4TTD5_9ROSI, V4TV21_9ROSI, V4TWQ4_9ROSI, V4TWX4_9ROSI, V4U4A0_9ROSI, V4U770_9ROSI, V4UA03_9ROSI, V4UAH3_9ROSI, V4UC55_9ROSI, V4UCG4_9ROSI, V4UD51_9ROSI, V4UE52_9ROSI, V4UFZ4_9ROSI, V4UHF6_9ROSI, V4UN47_9ROSI, V4UPN0_9ROSI, V4UQU8_9ROSI, V4URF5_9ROSI, V4V854_9ROSI, V4VEA5_9ROSI, V4VVN0_9ROSI, V4WE78_9ROSI -> Mixed, incl. Protein import into chloroplast stroma, and Cytochrome b6f complex assembly
V4RJM8_9ROSI, V4RYC6_9ROSI, V4SE36_9ROSI, V4SGQ3_9ROSI, V4SH58_9ROSI, V4SJV9_9ROSI, V4SSX3_9ROSI, V4SUP5_9ROSI, V4T6R2_9ROSI, V4TB30_9ROSI, V4TKM3_9ROSI, V4TKX4_9ROSI, V4TPK0_9ROSI, V4TRR1_9ROSI, V4TTD5_9ROSI, V4TV21_9ROSI, V4TWQ4_9ROSI, V4TWX4_9ROSI, V4U770_9ROSI, V4UAH3_9ROSI, V4UC55_9ROSI, V4UCG4_9ROSI, V4UD51_9ROSI, V4UE52_9ROSI, V4UFZ4_9ROSI, V4UN47_9ROSI, V4UPN0_9ROSI, V4UQU8_9ROSI, V4URF5_9ROSI, V4V854_9ROSI, V4VEA5_9ROSI, V4VVN0_9ROSI, V4WE78_9ROSI -> Mixed, incl. Protein import into chloroplast stroma, and Cytochrome b6f complex assembly
V4RJM8_9ROSI, V4RYC6_9ROSI, V4SE36_9ROSI, V4SGQ3_9ROSI, V4SH58_9ROSI, V4SJV9_9ROSI, V4SSX3_9ROSI, V4SUP5_9ROSI, V4T6R2_9ROSI, V4TB30_9ROSI, V4TKM3_9ROSI, V4TKX4_9ROSI, V4TTD5_9ROSI, V4UC55_9ROSI, V4UE52_9ROSI, V4UQU8_9ROSI, V4V854_9ROSI -> Protein import into chloroplast stroma, and Plastid intermembrane space
V4RYC6_9ROSI, V4SGQ3_9ROSI, V4SH58_9ROSI, V4SSX3_9ROSI, V4SUP5_9ROSI, V4T6R2_9ROSI, V4TB30_9ROSI, V4TKX4_9ROSI, V4TTD5_9ROSI, V4UE52_9ROSI, V4V854_9ROSI -> Protein import into chloroplast stroma
